Organism: Irena cyanogastra. Proteins placed by automatic annotation (unreviewed entries).

Sub-pathway: L-homocysteine from S-adenosyl-L-homocysteine
Step 1 of 1: adenosylhomocysteinase (EC 3.13.2.1). Genes: Ahcyl2 (IRECYA_R01024, A0A7K9Q4K4), Ahcyb (IRECYA_R11576, A0A7K9QII9), Ahcyl1 (IRECYA_R12386, A0A7K9QL36)
  S-adenosyl-L-homocysteine + H2O = L-homocysteine + adenosine [RHEA:21708]

Pathway: L-homocysteine biosynthesis (amino-acid biosynthesis) in Irena cyanogastra.
